Organism: Beta vulgaris subsp. vulgaris
Source: MapMan bin assignment (MapMan store resource 534)

Genes assigned to this bin (1):
- bv7_167680_nkey

MapMan bin: Redox homeostasis > glutathione-based redox regulation > glutathione degradation > oxoprolinase
Identifier: 10.3.2.2
Parent bin: Redox homeostasis > glutathione-based redox regulation > glutathione degradation
